# Glycerophospholipid metabolism - Nostoc cf. commune
KEGG pathway ncf00564
Organism: Nostoc cf. commune (Prokaryotes > Bacteria > Cyanobacteriota > Nostoc)
Projected from a reference pathway through KEGG orthologs, so not all of it need apply to this organism.
Only part of this genome's gene assignments is listed here.
Class: Metabolism > Lipid metabolism

Reactions
Phosphatidate => CDP-diacylglycerol. CTP + Phosphatidate <=> Diphosphate + CDP-diacylglycerol (R01799, EC 2.7.7.41). Catalysed by phosphatidate cytidylyltransferase: cdsA (ANSO36C_31290).
1,2-Diacyl-sn-glycerol => Phosphatidate. ATP + 1,2-Diacyl-sn-glycerol <=> ADP + Phosphatidate (R02240, EC 2.7.1.107). Catalysed by diacylglycerol kinase (ATP): ANSO36C_28020.
sn-Glycero-3-phosphocholine => sn-Glycerol 3-phosphate + Choline. sn-Glycero-3-phosphocholine + H2O <=> Choline + sn-Glycerol 3-phosphate (R01030, EC 3.1.4.46). Catalysed by glycerophosphoryl diester phosphodiesterase: glpQ (ANSO36C_46380).
sn-Glycerol 3-phosphate <=> Glycerone phosphate. sn-Glycerol 3-phosphate + NAD+ <=> Glycerone phosphate + NADH + H+ (R00842, EC 1.1.1.94). Catalysed by glycerol-3-phosphate dehydrogenase (NAD(P)+): gpsA (ANSO36C_37650).
1-Acyl-sn-glycerol 3-phosphate => Phosphatidate. Phosphatidate + CoA <=> 1-Acyl-sn-glycerol 3-phosphate + Acyl-CoA (R02241, EC 2.3.1.51). Catalysed by 1-acyl-sn-glycerol-3-phosphate acyltransferase: ANSO36C_31980.
sn-Glycerol 3-phosphate <=> Glycerone phosphate. sn-Glycerol 3-phosphate + NADP+ <=> Glycerone phosphate + NADPH + H+ (R00844, EC 1.1.1.94). Catalysed by glycerol-3-phosphate dehydrogenase (NAD(P)+): gpsA.
sn-Glycerol 3-phosphate => 1-Acyl-sn-glycerol 3-phosphate. Acyl phosphate + sn-Glycerol 3-phosphate <=> 1-Acyl-sn-glycerol 3-phosphate + Orthophosphate (R12241, EC 2.3.1.275). Catalysed by acyl phosphate:glycerol-3-phosphate acyltransferase: plsY (ANSO36C_32950).
sn-Glycero-3-phosphoethanolamine => Ethanolamine + sn-Glycerol 3-phosphate. sn-Glycero-3-phosphoethanolamine + H2O <=> Ethanolamine + sn-Glycerol 3-phosphate (R01470, EC 3.1.4.46). Catalysed by glycerophosphoryl diester phosphodiesterase: glpQ.
CDP-diacylglycerol => Phosphatidylglycerophosphate. CDP-diacylglycerol + sn-Glycerol 3-phosphate <=> CMP + Phosphatidylglycerophosphate (R01801, EC 2.7.8.5). Catalysed by CDP-diacylglycerol---glycerol-3-phosphate 3-phosphatidyltransferase: ANSO36C_37190.
